Prephenate biosynthesis in Yersinia enterocolitica subsp. palearctica Y11

Class: Metabolic intermediate biosynthesis. Proteins placed by automatic annotation (unreviewed entries).

Sub-pathway: prephenate from chorismate
Step 1 of 1: chorismate mutase (EC 5.4.99.5); prephenate dehydrogenase (EC 1.3.1.12). Genes: Y11_21991 (A0A0H3NLG1)
  chorismate = prephenate [RHEA:13897]
  prephenate + NAD(+) = 3-(4-hydroxyphenyl)pyruvate + CO2 + NADH [RHEA:13869]
Step 1 of 1: chorismate mutase (EC 5.4.99.5); prephenate dehydratase (EC 4.2.1.51). Genes: Y11_21981 (A0A0H3NY33)
  chorismate = prephenate [RHEA:13897]
  prephenate + H(+) = 3-phenylpyruvate + CO2 + H2O [RHEA:21648]
